MapMan bin: Chromatin organisation > post-translational histone modification > histone lysine methylation > COMPASS histone trimethylation complex > component WDR5
Species: Erigeron canadensis
Database: MapMan bin assignment (PLAZA 5.0)
Identifier: 12.3.3.1.3
Parent bin: Chromatin organisation > post-translational histone modification > histone lysine methylation > COMPASS histone trimethylation complex

Genes assigned to this bin (2):
- ECA238G4010
- ECA247G3845
